7,8-dihydroneopterin triphosphate biosynthesis in Aneurinibacillus danicus

Class: Cofactor biosynthesis. Proteins placed by automatic annotation (unreviewed entries).

Sub-pathway: 7,8-dihydroneopterin triphosphate from GTP
Step 1 of 1: GTP cyclohydrolase I (EC 3.5.4.16). Genes: folE_1 (ADA01nite_05780, A0A511V5C5), folE_2 (ADA01nite_11630, A0A511V7N6)
  GTP + H2O = 7,8-dihydroneopterin 3'-triphosphate + formate + H(+) [RHEA:17473]
